# Protein homeostasis > autophagy > nucleation complexes > complex-II component VPS38/UVRAG

Organism: Setaria italica
Source: MapMan bin assignment (PLAZA 5.0)

Genes assigned to this bin (3):
- Seita.3G196900
- Seita.8G005000
- Seita.7G309300

Identifier: 19.3.2.6
Parent bin: Protein homeostasis > autophagy > nucleation complexes
